Organism: Musa acuminata
Source: MapMan bin assignment (PLAZA 5.0)

Component PIG-M (1):
Ma05_g00240

Stabilizing component PIG-X (1):
Ma06_g02130

MapMan bin: Protein modification > lipidation > glycophosphatidylinositol (GPI) anchor addition > GPI pre-assembly > mannosyltransferase-I complex
Identifier: 18.3.4.1.3
Parent bin: Protein modification > lipidation > glycophosphatidylinositol (GPI) anchor addition > GPI pre-assembly
Child terms with annotated genes: Protein modification > lipidation > glycophosphatidylinositol (GPI) anchor addition > GPI pre-assembly > mannosyltransferase-I complex > alpha-1,4-mannosyltransferase component PIG-M (1); Protein modification > lipidation > glycophosphatidylinositol (GPI) anchor addition > GPI pre-assembly > mannosyltransferase-I complex > stabilizing component PIG-X (1)
